MapMan bin: Vesicle trafficking > post-Golgi trafficking > vesicle tethering > Golgin-mediated tethering > golgin (GC3/GC4)
Species: Avicennia marina
Database: MapMan bin assignment (PLAZA 5.0)
Identifier: 22.3.4.10.5
Parent bin: Vesicle trafficking > post-Golgi trafficking > vesicle tethering > Golgin-mediated tethering

Genes assigned to this bin (1):
- MSTRG.20868
